AGORA2 Vallitalea guaymasensis L81: Glycolysis/gluconeogenesis
Organism: Vallitalea guaymasensis L81
28 reactions and 46 genes.

1. alcohol dehydrogenase (ethanol), EC 1.1.1.1, 1.1.1.71
   Ethanol + NAD+ <=> Acetaldehyde + H+ + NADH  (cytosol)
   Genes: VguL81_RS02780 or VguL81_RS09900 or VguL81_RS10520 or VguL81_RS02280 or VguL81_RS24610 or VguL81_RS05780 or VguL81_RS02505
   Rhea 25293; KEGG R00754; MetaNetX MNXR95725

2. Aldehyde Dehydrogenase (Acetaldehyde, NAD), EC 1.2.1.3, 1.2.1.5
   Acetaldehyde + H2O + NAD+ => Acetate + 2 H+ + NADH  (cytosol)
   Genes: VguL81_RS07165
   Rhea 25297; KEGG R00710; MetaNetX MNXR95749

3. Acetyl Coenzyme A Synthetase, EC 6.2.1.1
   Acetate + ATP + CoA => Acetyl-CoA + AMP + Diphosphate  (cytosol)
   Rhea 23179; KEGG R00235; MetaNetX MNXR95413

4. Enolase, EC 4.2.1.11
   D-Glycerate 2-phosphate <=> H2O + Phosphoenolpyruvate  (cytosol)
   Genes: VguL81_RS27290
   Rhea 10167; KEGG R00658; MetaNetX MNXR97932

5. Pyruvate Kinase, EC 2.7.1.40
   ADP + H+ + Phosphoenolpyruvate => ATP + Pyruvate  (cytosol)
   Genes: VguL81_RS02730
   Rhea 18160; KEGG R00200; MetaNetX MNXR103371

6. Pyruvate,phosphate dikinase., EC 2.7.9.1
   ATP + phosphate + Pyruvate => AMP + H+ + Phosphoenolpyruvate + Diphosphate  (cytosol)
   Genes: VguL81_RS19375
   MetaNetX MNXR4389

7. phosphoenolpyruvate synthase, EC 2.7.9.2
   ATP + H2O + Pyruvate => AMP + 2 H+ + Phosphoenolpyruvate + phosphate  (cytosol)
   Genes: VguL81_RS12760 or VguL81_RS12690
   MetaNetX MNXR4414

8. fructose-1-phosphate kinase, EC 2.7.1.56
   ATP + D-Fructose 1-phosphate => ADP + D-Fructose 1,6-bisphosphate + H+  (cytosol)
   Genes: VguL81_RS04710 and VguL81_RS04710
   MetaNetX MNXR2301

9. Fructose-Bisphosphate Aldolase, EC 4.1.2.13
   D-Fructose 1,6-bisphosphate <=> Dihydroxyacetone phosphate + Glyceraldehyde 3-phosphate  (cytosol)
   Genes: VguL81_RS05370 or VguL81_RS05000 or VguL81_RS22125 or VguL81_RS11030 or VguL81_RS02275 or VguL81_RS02485 or VguL81_RS16175 or VguL81_RS04715
   Rhea 14732; KEGG R01068; MetaNetX MNXR99459

10. Triose-Phosphate Isomerase, EC 5.3.1.1
   Dihydroxyacetone phosphate <=> Glyceraldehyde 3-phosphate  (cytosol)
   Genes: VguL81_RS27300 or VguL81_RS11020
   KEGG R01015; MetaNetX MNXR104918

11. glyceraldehyde-3-phosphate dehydrogenase (NADP+) irreversible
   Glyceraldehyde 3-phosphate + H2O + NADP+ => 3-Phospho-D-glycerate + 2 H+ + NADPH  (cytosol)
   Genes: VguL81_RS00285

12. Phosphoglycerate Kinase, EC 2.7.2.3
   3-Phospho-D-glycerate + ATP <=> 3-Phospho-D-glyceroyl phosphate + ADP  (cytosol)
   Genes: VguL81_RS27305
   Rhea 14804; KEGG R01512; MetaNetX MNXR102538

13. Glyceraldehyde-3-Phosphate Dehydrogenase, EC 1.2.1.12, 1.2.1.59
   Glyceraldehyde 3-phosphate + NAD+ + phosphate <=> 3-Phospho-D-glyceroyl phosphate + H+ + NADH  (cytosol)
   Genes: VguL81_RS27310
   Rhea 10303; KEGG R01061; MetaNetX MNXR100040

14. Phosphoglycerate Mutase, EC 5.4.2.1, 5.4.2.11, 5.4.2.12
   D-Glycerate 2-phosphate <=> 3-Phospho-D-glycerate  (cytosol)
   Genes: VguL81_RS27295
   Rhea 15904; KEGG R01518; MetaNetX MNXR102547

15. Fructose-Bisphosphatase, EC 3.1.3.11
   D-Fructose 1,6-bisphosphate + H2O => D-Fructose 6-phosphate + phosphate  (cytosol)
   Genes: VguL81_RS00085
   MetaNetX MNXR99465

16. beta-D-Glucose 6-phosphate ketol-isomerase, EC 5.3.1.9
   beta-D-glucose 6-phosphate <=> D-Fructose 6-phosphate  (cytosol)
   Genes: VguL81_RS11160 or VguL81_RS11040
   MetaNetX MNXR82946

17. Phosphofructokinase, EC 2.7.1.11
   ATP + D-Fructose 6-phosphate => ADP + D-Fructose 1,6-bisphosphate + H+  (cytosol)
   Genes: VguL81_RS11815 or VguL81_RS07940 or VguL81_RS19595 or VguL81_RS11015
   MetaNetX MNXR102507

18. Glucose-6-Phosphate Isomerase, EC 5.3.1.9
   D-Glucose 6-phosphate <=> D-Fructose 6-phosphate  (cytosol)
   Genes: VguL81_RS11160 or VguL81_RS11040
   MetaNetX MNXR102535

19. aldose 1-epimerase (glucose), reversible, EC 5.1.3.3
   beta D-glucose <=> D-glucose  (cytosol)
   Genes: VguL81_RS06605
   MetaNetX MNXR93728

20. Hexokinase (D-Glucose:ATP), EC 2.7.1.1, 2.7.1.2
   ATP + D-glucose => ADP + D-Glucose 6-phosphate + H+  (cytosol)
   Genes: VguL81_RS08020 or VguL81_RS07030 or VguL81_RS16165 or VguL81_RS10930 or VguL81_RS14160
   Rhea 17828; KEGG R00299; MetaNetX MNXR100612

21. alpha-D-Glucose 6-phosphate ketol-isomerase, EC 5.3.1.9
   D-Glucose 6-phosphate <=> beta-D-glucose 6-phosphate  (cytosol)
   Genes: VguL81_RS11160 or VguL81_RS11040
   MetaNetX MNXR69084

22. phosphoglucomutase, EC 5.4.2.2
   beta D-Glucose 1-phosphate <=> beta-D-glucose 6-phosphate  (cytosol)
   Genes: VguL81_RS10395
   MetaNetX MNXR6562

23. Phosphoglucomutase, EC 5.4.2.2, 5.4.2.5, 5.4.2.8
   D-Glucose 1-phosphate <=> D-Glucose 6-phosphate  (cytosol)
   KEGG R08639; MetaNetX MNXR102548

24. glucose-1-phosphate adenylyltransferase, EC 2.7.7.27
   ATP + D-Glucose 1-phosphate + H+ => ADP alpha-D-glucoside(2-) + Diphosphate  (cytosol)
   Genes: (VguL81_RS11865 or VguL81_RS11870) and unknown gene
   MetaNetX MNXR33815

25. ATPD-glucose 6-phosphotransferase, EC 2.7.1.1
   ATP + beta D-glucose => ADP + beta-D-glucose 6-phosphate + H+  (cytosol)
   Genes: VguL81_RS07030 or VguL81_RS16165 or VguL81_RS08020 or VguL81_RS10930 or VguL81_RS14160
   MetaNetX MNXR5673

26. pyruvate dehydrogenase (dihydrolipoamide dehydrogenase), EC 1.8.1.4
   dihydrolipoamide + NAD+ => H+ + lipoamide + NADH  (cytosol)
   Genes: VguL81_RS23410 or VguL81_RS04745
   MetaNetX MNXR55548

27. Phosphofructokinase, EC 2.7.1.11
   ATP + D-Tagatose 6-phosphate => ADP + H+ + D-Tagatose 1,6-biphosphate  (cytosol)
   Genes: (VguL81_RS04710 and VguL81_RS04710) or (VguL81_RS11815 or VguL81_RS07940 or VguL81_RS11015 or VguL81_RS19595)
   MetaNetX MNXR4173

28. D-Glyceraldehyde:NAD+ Oxidoreductase Ec:1.2.1.3
   D-Glyceraldehyde + H2O + NAD+ <=> D-glycerate + 2 H+ + NADH  (cytosol)
   Genes: VguL81_RS07165
   MetaNetX MNXR2740

Genes: VguL81_RS02780, VguL81_RS09900, VguL81_RS10520, VguL81_RS02280, VguL81_RS24610, VguL81_RS05780, VguL81_RS02505, VguL81_RS07165, VguL81_RS00285, VguL81_RS27290, VguL81_RS05370, VguL81_RS05000, VguL81_RS22125, VguL81_RS11030, VguL81_RS02275, VguL81_RS02485, VguL81_RS16175, VguL81_RS04715, VguL81_RS00085, VguL81_RS04710, VguL81_RS11160, VguL81_RS11040, VguL81_RS06605, VguL81_RS27310, VguL81_RS11865, VguL81_RS11870, VguL81_RS08020, VguL81_RS07030, VguL81_RS16165, VguL81_RS10930, VguL81_RS14160, VguL81_RS23410, VguL81_RS04745, VguL81_RS11815, VguL81_RS07940, VguL81_RS19595, VguL81_RS11015, VguL81_RS27305, VguL81_RS27295, VguL81_RS10395, VguL81_RS19375, VguL81_RS12760, VguL81_RS12690, VguL81_RS02730, VguL81_RS27300, VguL81_RS11020